N(7)-methylguanine-tRNA biosynthesis in Dongibacter bovis

Class: tRNA modification. Proteins placed by automatic annotation (unreviewed entries).

Member: tRNA (guanine(46)-N(7))-methyltransferase (EC 2.1.1.33). Genes: trmB (HF878_04550, A0A848B5J3)
  guanosine(46) in tRNA + S-adenosyl-L-methionine = N(7)-methylguanosine(46) in tRNA + S-adenosyl-L-homocysteine [RHEA:42708]
